# GRMZM2G140694 targets

Organism: Zea mays
Source: PlantRegMap
Method: promoter motif matches that lie in conserved elements or pass the FunTFBS conservation filter

Targets with a functional binding site (FunTFBS) (84):
AC187469.3_FG005, AC205158.3_FG004, GRMZM2G000812, GRMZM2G001663, GRMZM2G004301, GRMZM2G014397, GRMZM2G019986, GRMZM2G022313, GRMZM2G023840, GRMZM2G030628, GRMZM2G041247, GRMZM2G058300, GRMZM2G063387, GRMZM2G063473, GRMZM2G064938, GRMZM2G064941, GRMZM2G070211, GRMZM2G072808, GRMZM2G075517, GRMZM2G076844, GRMZM2G076985, GRMZM2G078832, GRMZM2G080767, GRMZM2G081221, GRMZM2G086052,
GRMZM2G089296, GRMZM2G091595, GRMZM2G092125, GRMZM2G093666, GRMZM2G094955, GRMZM2G107205, GRMZM2G107591, GRMZM2G112100, GRMZM2G114592, GRMZM2G116517, GRMZM2G121360, GRMZM2G121851, GRMZM2G122848, GRMZM2G124434, GRMZM2G128928, GRMZM2G134454, GRMZM2G140527, GRMZM2G144480, GRMZM2G146862, GRMZM2G151536, GRMZM2G152862, GRMZM2G154747, GRMZM2G159977, GRMZM2G160747, GRMZM2G163409,
GRMZM2G166041, GRMZM2G166721, GRMZM2G167733, GRMZM2G169263, GRMZM2G172210, GRMZM2G178839, GRMZM2G179049, GRMZM2G310161, GRMZM2G310283, GRMZM2G311313, GRMZM2G324157, GRMZM2G347743, GRMZM2G353548, GRMZM2G360615, GRMZM2G360688, GRMZM2G390236, GRMZM2G390475, GRMZM2G404897, GRMZM2G409974, GRMZM2G411046, GRMZM2G423663, GRMZM2G427531, GRMZM2G433727, GRMZM2G454797, GRMZM2G458200,
GRMZM2G459752, GRMZM2G527941, GRMZM2G552160, GRMZM2G569356, GRMZM5G808899, GRMZM5G835810, GRMZM5G849223, GRMZM5G883075, lox4

Targets with a motif in a conserved element (219):
GRMZM5G893089, GRMZM5G815453, GRMZM5G841744, GRMZM2G093262, GRMZM2G452633, GRMZM5G851708, GRMZM2G306348, GRMZM5G876106, GRMZM2G108251, GRMZM2G458728, GRMZM2G362850, GRMZM2G567739, GRMZM5G896790, GRMZM2G063511, GRMZM2G090279, GRMZM2G481615, GRMZM2G178894, GRMZM2G142261, GRMZM2G400925, GRMZM2G057171, GRMZM2G176216, GRMZM2G060834, AC185642.4_FG001, GRMZM2G573667, GRMZM2G397651,
GRMZM2G351259, GRMZM5G844124, GRMZM2G082608, GRMZM2G099319, GRMZM2G176713, GRMZM2G076423, GRMZM5G842766, GRMZM5G847923, GRMZM2G104572, GRMZM2G336557, GRMZM2G310674, GRMZM2G015592, GRMZM2G180021, GRMZM5G882520, GRMZM2G147882, AC198699.3_FG004, GRMZM2G092947, GRMZM5G816772, GRMZM2G148098, GRMZM2G469551, GRMZM2G315730, GRMZM5G838396, GRMZM2G112764, GRMZM5G855343, GRMZM2G138600,
GRMZM2G008751, GRMZM2G101111, GRMZM2G450763, GRMZM2G067436, GRMZM2G704093, GRMZM2G178229, GRMZM2G132373, GRMZM2G007848, GRMZM2G027847, GRMZM2G032304, GRMZM5G804814, GRMZM2G059908, GRMZM2G125575, GRMZM2G110681, GRMZM2G106680, GRMZM5G888793, GRMZM2G385635, GRMZM2G361100, GRMZM2G135283, GRMZM5G866064, GRMZM2G075117, GRMZM5G899836, GRMZM2G420432, GRMZM2G070865, GRMZM2G130305,
GRMZM2G149683, GRMZM2G092268, GRMZM2G025231, GRMZM2G122410, GRMZM2G576002, GRMZM2G414159, GRMZM2G016973, GRMZM5G800980, GRMZM2G096247, AC185649.2_FG003, GRMZM2G104418, GRMZM2G106222, GRMZM2G082627, GRMZM2G135447, GRMZM2G095964, GRMZM2G095302, GRMZM5G862016, GRMZM2G116685, GRMZM2G165007, GRMZM5G887243, GRMZM2G075513, GRMZM2G080314, GRMZM2G093720, GRMZM5G886941, GRMZM2G357972,
GRMZM2G371620, GRMZM2G071468, GRMZM2G126453, GRMZM5G810246, GRMZM2G016551, GRMZM2G093391, GRMZM5G892341, GRMZM5G801074, GRMZM2G152011, GRMZM2G356897, GRMZM2G020162, AC212216.4_FG003, GRMZM5G866990, GRMZM5G847431, GRMZM2G173063, GRMZM2G351637, GRMZM2G081090, GRMZM2G009683, GRMZM2G173710, GRMZM2G052111, GRMZM5G890599, sbp12, GRMZM5G803503, GRMZM5G872710, GRMZM2G174739,
GRMZM5G863003, GRMZM2G402936, GRMZM2G448389, GRMZM5G899452, GRMZM2G066111, GRMZM2G109418, GRMZM2G092604, GRMZM5G809743, GRMZM2G169704, GRMZM2G075992, GRMZM5G810298, GRMZM2G444546, GRMZM2G032505, GRMZM5G861791, GRMZM2G373859, GRMZM2G103873, GRMZM5G877040, GRMZM2G016939, GRMZM5G832423, GRMZM5G803565, GRMZM2G072142, GRMZM5G861978, GRMZM5G893630, GRMZM2G073826, GRMZM2G141667,
GRMZM2G174537, AC210003.2_FG004, GRMZM2G167497, GRMZM2G092129, GRMZM2G044598, GRMZM2G054341, GRMZM5G844628, GRMZM2G368491, GRMZM2G450762, GRMZM2G005737, GRMZM5G885990, GRMZM2G092590, GRMZM5G831399, AC205476.3_FG007, GRMZM2G101596, GRMZM2G025860, GRMZM5G844074, GRMZM2G100295, GRMZM2G427444, GRMZM2G144618, GRMZM2G006468, GRMZM2G360833, AC185660.3_FG003, GRMZM2G017414, GRMZM2G083186,
AC190638.3_FG001, GRMZM2G156013, GRMZM5G861353, GRMZM2G124573, GRMZM2G162972, GRMZM5G831452, GRMZM2G469277, AC209819.3_FG012, GRMZM2G067205, GRMZM5G809869, GRMZM2G455330, GRMZM2G174926, GRMZM2G013970, GRMZM2G153999, GRMZM2G370044, GRMZM2G080608, GRMZM5G841594, GRMZM2G051891, GRMZM2G068398, GRMZM2G359260, GRMZM2G113439, GRMZM2G068755, GRMZM5G871174, GRMZM2G092091, GRMZM5G834231,
GRMZM2G423555, GRMZM5G817301, GRMZM2G151434, GRMZM5G805293, GRMZM2G065640, AC207628.4_FG002, GRMZM2G137697, GRMZM2G472852, GRMZM5G847767, GRMZM2G360821, GRMZM2G010017, GRMZM5G899315, GRMZM5G808402, GRMZM5G846259, AC208724.3_FG001, GRMZM5G853723, GRMZM5G836994, GRMZM5G877110, AC199961.4_FG001

Family: Dof
